Fructose and mannose metabolism in uncultured Gardnerella sp.
Subsystem of 293424.9 (emmamglass/bacterialvaginosis_interactions), a genome-scale metabolic model of uncultured Gardnerella sp.. It holds 5 reactions and 5 genes.
The model file names no subsystems; reactions are grouped by the subsystem or pathway that their identifiers have in BiGG, VMH, KEGG or MetaCyc, so a group may be only a fragment of its pathway.
Gene identifiers with a prefix, such as dat:HRM2_08670, appear to be sequence matches in KEGG and can belong to other species.

reaction | equation | compartment | EC | gene rule | PMID
Protein-N(pai)-phosphohistidine:sugar N(pai)-phosphotransferase | D-Mannitol + Protein N-pros-phosphohistidine <=> 1-O-phosphonato-D-mannitol + Protein histidine | cytosol | 2.7.1.69 | dat:HRM2_08670 | -
D-Mannose 6-phosphate 1,6-phosphomutase | D-Mannose1-phosphate <=> D-mannose-6-phosphate | cytosol | 5.4.2.8 | fsl:EJO69_03760 | -
D-Fructose 1-phosphate D-glyceraldehyde-3-phosphate-lyase | D-fructose-1-phosphate <=> D-Glyceraldehyde + Glycerone-phosphate | cytosol | 4.1.2.13 | gva:HMPREF0424_0114 | -
ATP:D-fructose 6-phosphotransferase | ATP + D-Fructose <=> ADP + H+ + 6-O-phosphonato-beta-D-fructofuranose | cytosol | 2.7.1.1, 2.7.1.4 | gva:HMPREF0424_0462 | -
Mannose-1-Phosphate Guanylyltransferase | GTP + D-Mannose1-phosphate => PPi + GDP-mannose | cytosol | 2.7.7.13 | ful:C4N20_04100 | -